RNA processing > organelle machinery > RNA modification > C-to-U RNA editing > PPR-type RNA editing factor activities > RNA editing factor (DEK36)
Lactuca sativa, MapMan bin assignment (PLAZA 5.0)

Identifier: 16.11.3.3.4.36
Parent bin: RNA processing > organelle machinery > RNA modification > C-to-U RNA editing > PPR-type RNA editing factor activities

Genes assigned to this bin (1):
- Lsat_1_v5_gn_3_20980
